Creatine biosynthesis in Urocolius indicus

Class: Amine and polyamine biosynthesis. Proteins placed by automatic annotation (unreviewed entries).

Sub-pathway: creatine from L-arginine and glycine
Step 1 of 2: glycine amidinotransferase (EC 2.1.4.1). Genes: Gatm (UROIND_R02639, A0A852KSV1)
  L-arginine + glycine = guanidinoacetate + L-ornithine [RHEA:13201]
